A KEGG organism pathway
Organism: Nordella sp. HKS 07 (Prokaryotes > Bacteria > Alphaproteobacteria > Nordella)
Genes are placed on KEGG's reference pathway by orthology. The organism may not use every step.

## Reactions
- 1D-myo-Inositol 3-phosphate => myo-Inositol. 1D-myo-Inositol 3-phosphate + H2O <=> myo-Inositol + Orthophosphate (R01187, EC 3.1.3.25). Catalysed by myo-inositol-1(or 4)-monophosphatase: G5V57_03505, G5V57_16350, G5V57_19380.
- 1-Phosphatidyl-D-myo-inositol => Inositol 1-phosphate. 1-Phosphatidyl-D-myo-inositol + H2O <=> Inositol 1-phosphate + 1,2-Diacyl-sn-glycerol (R03332, EC 3.1.4.3). Catalysed by phospholipase C: G5V57_23260.
- Inositol 1-phosphate => myo-Inositol. Inositol 1-phosphate + H2O <=> myo-Inositol + Orthophosphate (R01185, EC 3.1.3.25). Catalysed by myo-inositol-1(or 4)-monophosphatase: G5V57_03505, G5V57_16350, G5V57_19380.
- myo-Inositol <=> 2,4,6/3,5-Pentahydroxycyclohexanone. myo-Inositol + NAD+ <=> 2,4,6/3,5-Pentahydroxycyclohexanone + NADH + H+ (R01183, EC 1.1.1.18). Catalysed by myo-inositol 2-dehydrogenase / D-chiro-inositol 1-dehydrogenase: iolG (G5V57_01740), G5V57_08365, iolG (G5V57_09310), G5V57_32605.
- 2,4,6/3,5-Pentahydroxycyclohexanone <=> 3D-3,5/4-Trihydroxycyclohexane-1,2-dione. 2,4,6/3,5-Pentahydroxycyclohexanone <=> 3D-3,5/4-Trihydroxycyclohexane-1,2-dione + H2O (R02782, EC 4.2.1.44). Catalysed by inosose dehydratase: G5V57_08370, iolE (G5V57_09325).
- 3D-3,5/4-Trihydroxycyclohexane-1,2-dione => 5-Deoxy-D-glucuronate. 3D-3,5/4-Trihydroxycyclohexane-1,2-dione + H2O <=> 5-Deoxy-D-glucuronate (R08603, EC 3.7.1.22). Catalysed by 3D-(3,5/4)-trihydroxycyclohexane-1,2-dione acylhydrolase (decyclizing): iolD (G5V57_09320).
- 5-Deoxy-D-glucuronate <=> 2-Deoxy-5-keto-D-gluconic acid (R08503, EC 5.3.1.30). Catalysed by 5-deoxy-glucuronate isomerase: iolB (G5V57_09330).
- 2-Deoxy-5-keto-D-gluconic acid => 2-Deoxy-5-keto-D-gluconic acid 6-phosphate. 2-Deoxy-5-keto-D-gluconic acid + ATP <=> 2-Deoxy-5-keto-D-gluconic acid 6-phosphate + ADP (R05661, EC 2.7.1.92). Catalysed by 5-dehydro-2-deoxygluconokinase: iolC (G5V57_09315).
- 3-Oxopropanoate => Acetyl-CoA. 3-Oxopropanoate + CoA + NAD+ <=> Acetyl-CoA + CO2 + NADH + H+ (R00705, EC 1.2.1.18, 1.2.1.27). Catalysed by malonate-semialdehyde dehydrogenase (acetylating) / methylmalonate-semialdehyde dehydrogenase: G5V57_09675, G5V57_14920.
- 3-Oxopropanoate => Acetyl-CoA. 3-Oxopropanoate + CoA + NADP+ <=> Acetyl-CoA + CO2 + NADPH + H+ (R00706, EC 1.2.1.18). Catalysed by malonate-semialdehyde dehydrogenase (acetylating) / methylmalonate-semialdehyde dehydrogenase: G5V57_09675, G5V57_14920.
- Glycerone phosphate => D-Glyceraldehyde 3-phosphate. D-Glyceraldehyde 3-phosphate <=> Glycerone phosphate (R01015, EC 5.3.1.1). Catalysed by triosephosphate isomerase (TIM): G5V57_27430.
- myo-Inositol 4-phosphate => myo-Inositol. myo-Inositol 4-phosphate + H2O <=> myo-Inositol + Orthophosphate (R01186, EC 3.1.3.25). Catalysed by myo-inositol-1(or 4)-monophosphatase: G5V57_03505, G5V57_16350, G5V57_19380.
- 1D-chiro-Inositol <=> 1-Keto-D-chiro-inositol. 1D-chiro-Inositol + NAD+ <=> 1-Keto-D-chiro-inositol + NADH + H+ (R09951, EC 1.1.1.369). Catalysed by myo-inositol 2-dehydrogenase / D-chiro-inositol 1-dehydrogenase: iolG, G5V57_08365, G5V57_32605.

The pathway described above: Inositol phosphate metabolism - Nordella sp. HKS 07
KEGG pathway noh00562
Class: Metabolism > Carbohydrate metabolism
